Organism: Lotus japonicus
Source: MapMan bin assignment (PLAZA 5.0)

Cofactor (4):
Lj6g0013812, Lj6g0001672, Lj4g0027811, Lj6g0027699

Cofactor (9):
Lj1g0004939, Lj1g0015636, Lj3g0003571, Lj3g0004040, Lj3g0024067, Lj4g0005227, Lj5g0020314, Lj6g0000834, LjContig00141g0011491

N-acetyltransferase cofactor (1):
Lj1g0015362

MapMan bin: Cell cycle organisation > mitosis and meiosis > sister chromatid separation > cohesin establishment
Identifier: 13.3.4.3
Parent bin: Cell cycle organisation > mitosis and meiosis > sister chromatid separation
Child terms with annotated genes: Cell cycle organisation > mitosis and meiosis > sister chromatid separation > cohesin establishment > cohesin cofactor (WAPL) (4); Cell cycle organisation > mitosis and meiosis > sister chromatid separation > cohesin establishment > cohesin cofactor (PDS5) (9); Cell cycle organisation > mitosis and meiosis > sister chromatid separation > cohesin establishment > N-acetyltransferase cohesin cofactor (CTF7) (1)
